# Protein modification > glycosylation > N-linked glycosylation > complex N-glycan maturation

Organism: Anthoceros agrestis
Source: MapMan bin assignment (PLAZA 5.0)

Protein modification > glycosylation > N-linked glycosylation > complex N-glycan maturation > class-I glucosidase I (1):
AagrBONN_evm.TU.Sc2ySwM_344.2645

Protein modification > glycosylation > N-linked glycosylation > complex N-glycan maturation > alpha-1,4-fucosyltransferase (2):
AagrBONN_evm.TU.Sc2ySwM_228.1873 AagrBONN_evm.TU.Sc2ySwM_228.354

Protein modification > glycosylation > N-linked glycosylation > complex N-glycan maturation > class-II glucosidase II heterodimer (1):
AagrBONN_evm.TU.Sc2ySwM_344.2520

Protein modification > glycosylation > N-linked glycosylation > complex N-glycan maturation > class-I alpha-mannosidase I (1):
- AagrBONN_evm.TU.Sc2ySwM_228.754

Protein modification > glycosylation > N-linked glycosylation > complex N-glycan maturation > class-II alpha-mannosidase II (1):
AagrBONN_evm.TU.Sc2ySwM_228.1569

Protein modification > glycosylation > N-linked glycosylation > complex N-glycan maturation > N-acetylglucosamine transferase (GnT-I) (1):
- AagrBONN_evm.TU.Sc2ySwM_362.2915

Protein modification > glycosylation > N-linked glycosylation > complex N-glycan maturation > N-acetylglucosaminyltransferase (GnT-II) (1):
- AagrBONN_evm.TU.Sc2ySwM_368.1590

Protein modification > glycosylation > N-linked glycosylation > complex N-glycan maturation > beta-1,2-xylosyltransferase (1):
AagrBONN_evm.TU.Sc2ySwM_228.1049

Protein modification > glycosylation > N-linked glycosylation > complex N-glycan maturation > alpha-1,3-fucosyltransferase (1):
AagrBONN_evm.TU.Sc2ySwM_228.1554

Identifier: 18.1.1.6
Parent bin: Protein modification > glycosylation > N-linked glycosylation
Child terms with annotated genes: Protein modification > glycosylation > N-linked glycosylation > complex N-glycan maturation > class-I glucosidase I (1); Protein modification > glycosylation > N-linked glycosylation > complex N-glycan maturation > alpha-1,4-fucosyltransferase (2); Protein modification > glycosylation > N-linked glycosylation > complex N-glycan maturation > class-II glucosidase II heterodimer (1); Protein modification > glycosylation > N-linked glycosylation > complex N-glycan maturation > class-I alpha-mannosidase I (1); Protein modification > glycosylation > N-linked glycosylation > complex N-glycan maturation > class-II alpha-mannosidase II (1); Protein modification > glycosylation > N-linked glycosylation > complex N-glycan maturation > N-acetylglucosamine transferase (GnT-I) (1); Protein modification > glycosylation > N-linked glycosylation > complex N-glycan maturation > N-acetylglucosaminyltransferase (GnT-II) (1); Protein modification > glycosylation > N-linked glycosylation > complex N-glycan maturation > beta-1,2-xylosyltransferase (1); Protein modification > glycosylation > N-linked glycosylation > complex N-glycan maturation > alpha-1,3-fucosyltransferase (1)
